Glutamate metabolism in Campylobacter mucosalis DSM 21682
Subsystem of EMBL GEMs Campylobacter mucosalis DSM 21682, a genome-scale metabolic model of Campylobacter mucosalis DSM 21682. It holds 4 reactions and 4 genes.
The model file names no subsystems; reactions are grouped by the subsystem or pathway that their identifiers have in BiGG, VMH, KEGG or MetaCyc, so a group may be only a fragment of its pathway.

- L-Glutamine + H2O -> L-Glutamate + Ammonium in the periplasm. Glutaminase (EC 6.3.5.5), encoded by WP_034967392.1.
- ATP + L-Glutamate + Ammonium -> ADP + L-Glutamine + H+ + Phosphate in the cytosol. Glutamine synthetase (EC 6.3.1.2), encoded by WP_034969286.1.
- L-Glutamine + H2O -> L-Glutamate + Ammonium in the cytosol. Glutaminase (EC 6.3.5.5), encoded by WP_034967392.1 or WP_034969841.1.
- L-Glutamate + H+ -> 4-Aminobutanoate + CO2 in the cytosol. Glutamate Decarboxylase (EC 4.1.1.15), encoded by WP_082198617.1.